Pyruvate metabolism in Clavibacter michiganensis subsp sepedonicus ATCC 33113
Subsystem of EMBL GEMs Clavibacter michiganensis subsp sepedonicus ATCC 33113, a genome-scale metabolic model of Clavibacter michiganensis subsp sepedonicus ATCC 33113. It holds 6 reactions and 6 genes.
The model file names no subsystems; reactions are grouped by the subsystem or pathway that their identifiers have in BiGG, VMH, KEGG or MetaCyc, so a group may be only a fragment of its pathway.

- Acetate + ATP ⇌ Acetyl phosphate + ADP in the cytosol. Acetate kinase (EC 2.7.2.15), encoded by WP_012297635.1.
- Acetyl-CoA + Phosphate ⇌ Acetyl phosphate + CoA in the cytosol. Phosphotransacetylase (EC 2.3.1.8), encoded by WP_012297634.1.
- Acetate + ATP + CoA → Acetyl-CoA + AMP + Diphosphate in the cytosol. Acetyl-CoA synthetase (EC 6.2.1.1), encoded by WP_012297659.1 or WP_041464574.1.
- Ethanol + NAD+ ⇌ Acetaldehyde + H+ + NADH in the cytosol. Alcohol dehydrogenase (ethanol) (EC 1.1.1.71), encoded by WP_041464890.1.
- FAD + L-Malate → FADH2 + Oxaloacetate in the cytosol. (S)-Malate:(acceptor) oxidoreductase (EC 1.1.5.4), encoded by WP_012297642.1.
- Reduced glutathione + D-Lactaldehyde + NAD+ ⇌ H+ + (R)-S-Lactoylglutathione + NADH in the cytosol. D-Lactaldehyde NAD+ oxidoreductase (glutathione-formylating), encoded by WP_041464890.1.

Genes: WP_012297635.1, WP_012297659.1, WP_041464574.1, WP_041464890.1, WP_012297642.1, WP_012297634.1